L-threonine degradation via oxydo-reductase pathway in Hymenobacter gummosus

Class: Amino-acid degradation. Proteins placed by automatic annotation (unreviewed entries).

Sub-pathway: glycine from L-threonine
Step 2 of 2: glycine C-acetyltransferase (EC 2.3.1.29). Genes: kbl (EJV47_23445, A0A3S0J6B7)
  glycine + acetyl-CoA = (2S)-2-amino-3-oxobutanoate + CoA [RHEA:20736]
